One subsystem of EMBL GEMs Streptomyces thermovulgaris NRRL B 12375, a genome-scale metabolic model of Streptomyces thermovulgaris NRRL B 12375: 22 reactions and 24 genes.
The model file names no subsystems; reactions are grouped by the subsystem or pathway that their identifiers have in BiGG, VMH, KEGG or MetaCyc, so a group may be only a fragment of its pathway.

reaction | equation | compartment | EC | gene rule | PMID
Adenylosuccinate synthase | L-Aspartate + GTP + IMP => N6-(1,2-Dicarboxyethyl)-AMP + GDP + 2 H+ + Phosphate | cytosol | 6.3.4.4 | WP_067397191.1 | -
Adenylsuccinate lyase | N6-(1,2-Dicarboxyethyl)-AMP <=> AMP + Fumarate | cytosol | 4.3.2.2 | WP_067392407.1 | -
Adenylosuccinate lyase | (S)-2-[5-Amino-1-(5-phospho-D-ribosyl)imidazole-4-carboxamido]succinate <=> 5-Amino-1-(5-Phospho-D-ribosyl)imidazole-4-carboxamide + Fumarate | cytosol | 4.3.2.2 | WP_067392407.1 | -
Phosphoribosylaminoimidazolecarboxamide formyltransferase | 10-Formyltetrahydrofolate + 5-Amino-1-(5-Phospho-D-ribosyl)imidazole-4-carboxamide <=> 5-Formamido-1-(5-phospho-D-ribosyl)imidazole-4-carboxamide + 5,6,7,8-Tetrahydrofolate | cytosol | 2.1.2.3 | WP_067394568.1 | -
IMP cyclohydrolase | H2O + IMP <=> 5-Formamido-1-(5-phospho-D-ribosyl)imidazole-4-carboxamide | cytosol | 3.5.4.10 | WP_067394568.1 | -
Phosphoribosylglycinamide formyltransferase | 10-Formyltetrahydrofolate + N1-(5-Phospho-D-ribosyl)glycinamide <=> N2-Formyl-N1-(5-phospho-D-ribosyl)glycinamide + H+ + 5,6,7,8-Tetrahydrofolate | cytosol | 2.1.2.2 | WP_067394571.1 | -
Phosphoribosylformylglycinamidine synthase | ATP + N2-Formyl-N1-(5-phospho-D-ribosyl)glycinamide + L-Glutamine + H2O => ADP + 2-(Formamido)-N1-(5-phospho-D-ribosyl)acetamidine + L-Glutamate + H+ + Phosphate | cytosol | 6.3.5.3 | WP_086793635.1 and WP_086793637.1 | -
Phosphoribosylaminoimidazole synthase | ATP + 2-(Formamido)-N1-(5-phospho-D-ribosyl)acetamidine => ADP + 5-amino-1-(5-phospho-D-ribosyl)imidazole + 2 H+ + Phosphate | cytosol | 6.3.3.1 | WP_067398811.1 | -
Phosphoribosylaminoimidazole carboxylase | 5-amino-1-(5-phospho-D-ribosyl)imidazole + ATP + Bicarbonate => 5-phosphoribosyl-5-carboxyaminoimidazole + ADP + H+ + Phosphate | cytosol | 6.3.4.18 | WP_086791263.1 | -
Phosphoribosylaminoimidazole carboxylase (mutase rxn) | 5-amino-1-(5-phospho-D-ribosyl)imidazole-4-carboxylate <=> 5-phosphoribosyl-5-carboxyaminoimidazole | cytosol | 5.4.99.18 | WP_086791263.1 | -
Aspartate carbamoyltransferase | L-Aspartate + Carbamoyl phosphate => N-Carbamoyl-L-aspartate + H+ + Phosphate | cytosol | 2.1.3.2 | WP_086794568.1 | -
Dihydroorotase | (S)-Dihydroorotate + H2O <=> N-Carbamoyl-L-aspartate + H+ | cytosol | 3.5.2.3 | WP_086793317.1 | -
CTP synthase (glutamine) | ATP + L-Glutamine + H2O + UTP => ADP + CTP + L-Glutamate + 2 H+ + Phosphate | cytosol | 6.3.4.2 | WP_067389678.1 or WP_086792243.1 | -
Dihydoorotic acid dehydrogenase (quinone8) | (S)-Dihydroorotate + Ubiquinone-8 => Orotate + Ubiquinol-8 | cytosol | - | WP_067397711.1 | -
Orotate phosphoribosyltransferase | Orotidine 5'-phosphate + Diphosphate <=> Orotate + 5-Phospho-alpha-D-ribose 1-diphosphate | cytosol | 2.4.2.10 | WP_067397204.1 | -
Glutamine phosphoribosyldiphosphate amidotransferase | L-Glutamine + H2O + 5-Phospho-alpha-D-ribose 1-diphosphate => L-Glutamate + Diphosphate + 5-Phospho-beta-D-ribosylamine | cytosol | 2.4.2.14 | WP_067392949.1 or WP_067398809.1 | -
Phosphoribosylglycinamide synthase | ATP + Glycine + 5-Phospho-beta-D-ribosylamine <=> ADP + N1-(5-Phospho-D-ribosyl)glycinamide + H+ + Phosphate | cytosol | 6.3.4.13 | - | -
Dihydroorotic acid (menaquinone-8) | (S)-Dihydroorotate + Menaquinone 8 => Menaquinol 8 + Orotate | cytosol | - | WP_067397711.1 | -
IMP dehydrogenase | H2O + IMP + NAD+ => H+ + NADH + Xanthosine 5'-phosphate | cytosol | 1.1.1.205 | WP_067392401.1 or WP_067397113.1 or WP_067397678.1 or WP_086793143.1 or WP_086793752.1 | -
GMP synthase | ATP + L-Glutamine + H2O + Xanthosine 5'-phosphate => AMP + L-Glutamate + GMP + 2 H+ + Diphosphate | cytosol | 6.3.5.2 | WP_086794423.1 | -
Orotidine-5'-phosphate decarboxylase | H+ + Orotidine 5'-phosphate => CO2 + UMP | cytosol | 4.1.1.23 | WP_086793320.1 | -
Phosphoribosylaminoimidazolesuccinocarboxamide synthase | 5-amino-1-(5-phospho-D-ribosyl)imidazole-4-carboxylate + L-Aspartate + ATP => (S)-2-[5-Amino-1-(5-phospho-D-ribosyl)imidazole-4-carboxamido]succinate + ADP + H+ + Phosphate | cytosol | 6.3.2.6 | WP_067398790.1 | -

Subsystem: Purine and Pyrimidine Biosynthesis